Gluconeogenesis in Mycolicibacterium madagascariense

Class: Carbohydrate biosynthesis. Proteins placed by automatic annotation (unreviewed entries).

Member: phosphoenolpyruvate carboxykinase (GTP) (EC 4.1.1.32). Genes: pckG (MMAD_04910, A0A7I7X932)
  oxaloacetate + GTP = phosphoenolpyruvate + GDP + CO2 [RHEA:10388]
Member: fructose-bisphosphatase (EC 3.1.3.11). Genes: glpX (MMAD_42780, A0A7I7XLN7)
  beta-D-fructose 1,6-bisphosphate + H2O = beta-D-fructose 6-phosphate + phosphate [RHEA:11064]
Member: glucose-6-phosphate isomerase (EC 5.3.1.9). Genes: pgi (MMAD_45190, A0A7I7XLX9)
  alpha-D-glucose 6-phosphate = beta-D-fructose 6-phosphate [RHEA:11816]
Member: triose-phosphate isomerase (EC 5.3.1.1). Genes: tpiA (MMAD_25910, A0A7I7XGI1)
  D-glyceraldehyde 3-phosphate = dihydroxyacetone phosphate [RHEA:18585]
Member: pyruvate carboxylase (EC 6.4.1.1). Genes: pyc (MMAD_21240, A0A7I7XF61)
  hydrogencarbonate + pyruvate + ATP = oxaloacetate + ADP + phosphate + H(+) [RHEA:20844]
